Cysteine degradation

Organism: Ipomoea triloba
Source: Plant Reactome R-ITR-1119612; GO: L-cysteine catabolic process (GO:0019448)

Inferred computationally, by protein orthology, from the curated rice pathway; names of forms and residue numbers follow that pathway's proteins.

Parent pathway: Amino acid catabolism

Steps (the source gives no order; links and order are inferred where one step's product is used by another):

1. Formation of sulfite
Inputs: S-sulfanylglutathione + H2O + O2
Outputs: sulfite(2-) + GSH
Takes place in: mitochondrial matrix
Catalysed by: LOC116019167, sulfur dioxygenase activity (EC 1.13.11.18)
Where:
  GSH = glutathione
Leads to: step 2

2. Conversion of sulfite to sulfate
Inputs: H2O + sulfite(2-) + O2
Outputs: H2O2 + SO4(2-)
Takes place in: mitochondrial matrix
Catalysed by: LOC116000100, sulfite oxidase activity (EC 1.8.3.1)
Where:
  SO4(2-) = sulfate

3. Conversion of L-Cys to L-Ala
Inputs: a protein L-cysteine + L-Cys
Outputs: L-Ala + a protein-S-sulfanylcysteine
Takes place in: mitochondrial matrix
Catalysed by: Homologues of Cysteine desulfurase, cysteine desulfurase activity (EC 2.8.1.7)
Where:
  L-Cys = L-cysteine zwitterion
  L-Ala = L-alanine zwitterion
  Homologues of Cysteine desulfurase = any of LOC116014356, LOC116020121

4. Conversion of L-Cys to sulfide
Inputs: H2O + L-Cys
Outputs: NH3 + S(2-) + PYR
Takes place in: peroxisomal matrix
Catalysed by: Homologues of L-cysteine desulfhydrase 2, L-cysteine desulfhydrase activity (EC 4.4.1.1)
Where:
  S(2-) = sulfide(2-)
  PYR = pyruvate
  Homologues of L-cysteine desulfhydrase 2 = any of LOC116031508, LOC116026046

5. Conversion of L-Cys to sulfide
Inputs: H2O + L-Cys
Outputs: NH3 + PYR + S(2-)
Takes place in: cytosol
Catalysed by: Homologues of L-cysteine desulfhydrase 1, L-cysteine desulfhydrase activity (EC 4.4.1.1)
Where:
  Homologues of L-cysteine desulfhydrase 1 = any of LOC116031508, LOC116026046

6. Conversion of 3-mercaptopyruvate to pyruvate
Inputs: 3MPYR + HCN
Outputs: HSCN + PYR
Takes place in: mitochondrial matrix
Catalysed by: LOC116019129 [cytosol], 3-mercaptopyruvate sulfurtransferase activity (EC 2.8.1.2)
Where:
  3MPYR = 3-mercaptopyruvate
  HCN = hydrogen cyanide
  HSCN = thiocyanate

Genes (7): LOC116000100, LOC116014356, LOC116019129, LOC116019167, LOC116020121, LOC116026046, LOC116031508